LRRC8D: predicted functional interactions
Reactome functional interaction network. Organism: Homo sapiens.

- LRRC8D has a predicted functional interaction (classifier score) with LRRC8B (0.96).